AGORA2 Bacteroides xylanisolvens ERR1022297: Methionine and cysteine metabolism
Organism: Bacteroides xylanisolvens ERR1022297
16 reactions and 27 genes.

1. Adenosylhomocysteinase, EC 3.3.1.1
   S-Adenosyl-L-homocysteine + Water <-> Adenosine + L-homocysteine  (cytosol)
   Genes: ERR1022297.contigs.RAST.CDS.4710 or ERR1022297.contigs.RAST.CDS.3501
   MetaNetX MNXR578

2. O-Acetyl-L-homoserine acetate-lyase, EC 2.5.1.49
   O-Acetyl-L-homoserine + Reduced thioredoxin + thiosulfate(2-) <-> Acetate + proton + L-homocysteine + Sulfite + Oxidized thioredoxin  (cytosol)
   Genes: ERR1022297.contigs.RAST.CDS.5687 or ERR1022297.contigs.RAST.CDS.5993 or ERR1022297.contigs.RAST.CDS.2057
   MetaNetX MNXR93985

3. cysteine synthase (Thiosulfate), EC 2.5.1.47
   O-Acetyl-L-serine + Reduced thioredoxin + thiosulfate(2-) <-> Acetate + L-cysteine + proton + Sulfite + Oxidized thioredoxin  (cytosol)
   Genes: ERR1022297.contigs.RAST.CDS.6286 or ERR1022297.contigs.RAST.CDS.382
   MetaNetX MNXR82091

4. Cysteine Desulfhydrase, EC 4.4.1.1
   L-cysteine + Water -> Hydrogen sulfide + Ammonium + Pyruvate  (cytosol)
   Genes: ERR1022297.contigs.RAST.CDS.2386 or ERR1022297.contigs.RAST.CDS.3647
   MetaNetX MNXR82085

5. O-acetylhomoserine (thiol)-lyase, EC 2.5.1.49
   O-Acetyl-L-homoserine + Hydrogen sulfide -> Acetate + proton + L-homocysteine  (cytosol)
   Genes: ERR1022297.contigs.RAST.CDS.2057 or ERR1022297.contigs.RAST.CDS.5687 or ERR1022297.contigs.RAST.CDS.5993
   MetaNetX MNXR30666

6. 5-MethyltetrahydrofolateL-homocysteine S-methyltransferase, EC 2.1.1.13
   5-Methyltetrahydrofolate + L-homocysteine <-> proton + L-methionine + 5,6,7,8-Tetrahydrofolate  (cytosol)
   Genes: (ERR1022297.contigs.RAST.CDS.1644 or ERR1022297.contigs.RAST.CDS.2675 or ERR1022297.contigs.RAST.CDS.1700) or (ERR1022297.contigs.RAST.CDS.5074 or ERR1022297.contigs.RAST.CDS.2676)
   MetaNetX MNXR3495

7. Methionine Adenosyltransferase, EC 2.5.1.6
   ATP + Water + L-methionine -> S-Adenosyl-L-methionine + hydrogenphosphate + Diphosphate  (cytosol)
   Genes: ERR1022297.contigs.RAST.CDS.6197 or ERR1022297.contigs.RAST.CDS.1077
   Rhea 21083; KEGG R00177; MetaNetX MNXR101407

8. L-methionine-S-oxide reductase, reversible, EC 1.8.4.13, 1.8.4.14
   L-Methionine Sulfoxide + Reduced thioredoxin <-> Water + L-methionine + Oxidized thioredoxin  (cytosol)
   Genes: ERR1022297.contigs.RAST.CDS.5237 or ERR1022297.contigs.RAST.CDS.4197
   MetaNetX MNXR83306

9. cysteine synthase, EC 2.5.1.47
   O-Acetyl-L-serine + Hydrogen sulfide -> Acetate + L-cysteine + proton  (cytosol)
   Genes: ERR1022297.contigs.RAST.CDS.6286 or ERR1022297.contigs.RAST.CDS.382
   MetaNetX MNXR30965

10. O-succinylhomoserine lyase (H2S), irreversible, EC 4.2.99.9
   Hydrogen sulfide + O-Succinyl-L-homoserine -> proton + L-homocysteine + Succinate  (cytosol)
   Genes: ERR1022297.contigs.RAST.CDS.2057 or ERR1022297.contigs.RAST.CDS.5993 or ERR1022297.contigs.RAST.CDS.5687
   MetaNetX MNXR32404

11. S-adenosylhomocysteine nucleosidase reversible, EC 3.2.2.9
   S-Adenosyl-L-homocysteine + Water <-> Adenine + S-Ribosyl-L-homocysteine  (cytosol)
   Genes: ERR1022297.contigs.RAST.CDS.7009 and ERR1022297.contigs.RAST.CDS.7009
   MetaNetX MNXR579

12. cystathionine b-lyase, EC 4.4.1.8
   L-cystathionine + Water -> L-homocysteine + Ammonium + Pyruvate  (cytosol)
   Genes: ERR1022297.contigs.RAST.CDS.2386 or ERR1022297.contigs.RAST.CDS.3647
   MetaNetX MNXR93712

13. homoserine O-succinyltransferase, EC 2.3.1.46
   L-homoserine + Succinyl-CoA -> Coenzyme A + O-Succinyl-L-homoserine  (cytosol)
   Genes: ERR1022297.contigs.RAST.CDS.2669 or ERR1022297.contigs.RAST.CDS.853
   MetaNetX MNXR3051

14. RE3009C
   Phosphoadenosine phosphosulfate + Reduced thioredoxin -> 2 proton + adenosine 3,5-bismonophosphate(4-) + Sulfite + Oxidized thioredoxin  (cytosol)
   Genes: ERR1022297.contigs.RAST.CDS.2902 and unknown gene
   MetaNetX MNXR83571

15. Serine acetyltransferase (EC 2.3.1.30)
   Acetyl-CoA + L-serine -> O-Acetyl-L-serine + Coenzyme A  (cytosol)
   Genes: ERR1022297.contigs.RAST.CDS.6168 or ERR1022297.contigs.RAST.CDS.5123
   MetaNetX MNXR4808

16. L-Serine Ammonia-Lyase Ec:4.3.1.17
   L-serine -> Ammonium + Pyruvate  (cytosol)
   Genes: (ERR1022297.contigs.RAST.CDS.647 or ERR1022297.contigs.RAST.CDS.3163) and (ERR1022297.contigs.RAST.CDS.649 or ERR1022297.contigs.RAST.CDS.3163)
   MetaNetX MNXR84190

Genes: ERR1022297.contigs.RAST.CDS.4710, ERR1022297.contigs.RAST.CDS.3501, ERR1022297.contigs.RAST.CDS.7009, ERR1022297.contigs.RAST.CDS.2057, ERR1022297.contigs.RAST.CDS.5687, ERR1022297.contigs.RAST.CDS.5993, ERR1022297.contigs.RAST.CDS.2386, ERR1022297.contigs.RAST.CDS.3647, ERR1022297.contigs.RAST.CDS.6286, ERR1022297.contigs.RAST.CDS.382, ERR1022297.contigs.RAST.CDS.2669, ERR1022297.contigs.RAST.CDS.853, ERR1022297.contigs.RAST.CDS.6197, ERR1022297.contigs.RAST.CDS.1077, ERR1022297.contigs.RAST.CDS.5237, ERR1022297.contigs.RAST.CDS.4197, ERR1022297.contigs.RAST.CDS.1644, ERR1022297.contigs.RAST.CDS.2675, ERR1022297.contigs.RAST.CDS.1700, ERR1022297.contigs.RAST.CDS.5074, ERR1022297.contigs.RAST.CDS.2676, ERR1022297.contigs.RAST.CDS.2902, ERR1022297.contigs.RAST.CDS.6168, ERR1022297.contigs.RAST.CDS.5123, ERR1022297.contigs.RAST.CDS.647, ERR1022297.contigs.RAST.CDS.3163, ERR1022297.contigs.RAST.CDS.649